EMBL GEMs Streptomyces pathocidini NRRL B 24287: Tyrosine metabolism
Organism: Streptomyces pathocidini NRRL B 24287
5 reactions and 5 genes.
The model file names no subsystems; reactions are grouped by the subsystem or pathway that their identifiers have in BiGG, VMH, KEGG or MetaCyc, so a group may be only a fragment of its pathway.

reaction | equation | compartment | EC | gene rule | PMID
34HPPOR: 4 Hydroxyphenylpyruvateoxygen oxidoreductase | 3-(4-Hydroxyphenyl)pyruvate + O2 → CO2 + Homogentisate | cytosol | 1.13.11.27 | WP_055473393.1 | -
HGNTOR: Homogentisateoxygen 1 2 oxidoreductase  decyclizing | O2 + Homogentisate → H+ + 4 Maleylacetoacetate | cytosol | 1.13.11.5 | WP_055471521.1 | -
MACACI: Maleylacetoacetate isomerase | 4 Maleylacetoacetate → 4 Fumarylacetoacetate | cytosol | 5.2.1.2 | - | -
FUMAC: Fumarylacetoacetase | H2O + 4 Fumarylacetoacetate → Acetoacetate + Fumarate + H+ | cytosol | 3.7.1.2 | WP_055473665.1 | -
HHDDI: 2-hydroxyhepta-2,4-diene-1,7-dioate isomerase | 2-Hydroxyhepta-2-4-dienedioate ⇌ 2-Oxohept-3-ene-1,7-dioate | cytosol | - | WP_055471415.1 or WP_055473985.1 | -